A KEGG organism pathway
Organism: Phyllostomus discolor (pale spear-nosed bat) (Eukaryotes > Animals > Mammals > Chiroptera)
Derived from the reference map by orthology, which does not show that the pathway is active here.

## Genes
* BRD7 (114488119): bromodomain-containing protein 7 isoform X2 [K11723]
* MORF4L1 (114488585): mortality factor 4-like protein 1 isoform X1 [K11339]
* 114488869: histone H2A type 2-C [K11251]
* VPS72 (114488942): vacuolar protein sorting-associated protein 72 homolog [K11664]
* GATAD2B (114489226): transcriptional repressor p66-beta isoform X1 [K23194]
* 114489251: histone H2A type 2-A [K11251]
* 114489252: histone H2A type 2-A [K11251]
* 114489387: histone H2A type 1 [K11251]
* 114489388: histone H2A type 1 [K11251]
* 114489389: histone H2A type 1 [K11251]
* 114489390: histone H2A type 1 [K11251]
* 114489391: histone H2A type 1 [K11251]
* 114489404: histone H2A type 1-like [K11251]
* 114489407: histone H2A, sperm-like [K11251]
* 114489450: LOW QUALITY PROTEIN: histone H2A type 1-like [K11251]
* 114489528: histone H2A type 1 isoform X1 [K11251]
* 114489529: histone H2A type 1 [K11251]
* 114489530: histone H2A type 1 [K11251]
* 114489532: histone H2A type 1-H [K11251]
* 114489533: histone H2A type 1-J [K11251]
* EP400 (114489735): E1A-binding protein p400 isoform X1 [K11320; EC 5.6.2.-]
* PHF10 (114490090): PHD finger protein 10 isoform X1 [K22197]
* 114490230: histone H2A.V [K11251]
* 114490469: actin-like protein 6A isoform X1 [K11340]
* 114490795: actin-like protein 6A [K11340]
* YY1 (114491702): transcriptional repressor protein YY1 [K09201]
* INO80 (114492228): LOW QUALITY PROTEIN: chromatin-remodeling ATPase INO80 [K11665; EC 5.6.2.-]
* DPF3 (114492324): zinc finger protein DPF3 [K22198]
* 114492481: mortality factor 4-like protein 2 [K11342]
* 114492639: histone H2A.Z [K11251]
* MTA1 (114492668): LOW QUALITY PROTEIN: metastasis-associated protein MTA1 [K11660]
* EPC1 (114493087): enhancer of polycomb homolog 1 isoform X1 [K11322]
* BAZ1A (114493429): LOW QUALITY PROTEIN: bromodomain adjacent to zinc finger domain protein 1A [K11655]
* EPC2 (114493792): enhancer of polycomb homolog 2 isoform X3 [K11322]
* ARID1B (114493823): LOW QUALITY PROTEIN: AT-rich interactive domain-containing protein 1B [K11653]
* BICRAL (114493919): BRD4-interacting chromatin-remodeling complex-associated protein-like isoform X2 [K25613]
* INO80D (114493935): INO80 complex subunit D [K11668]
* BAZ2B (114494191): bromodomain adjacent to zinc finger domain protein 2B isoform X2 [K26167]
* HDAC2 (114494251): histone deacetylase 2 [K06067; EC 3.5.1.98]
* RBBP4 (114496344): histone-binding protein RBBP4 [K10752]
* HDAC1 (114496397): LOW QUALITY PROTEIN: histone deacetylase 1 [K06067; EC 3.5.1.98]
* 114497169: core histone macro-H2A.2 [K11251]
* ZNHIT1 (114497669): zinc finger HIT domain-containing protein 1 [K11663]
* DMAP1 (114497765): DNA methyltransferase 1-associated protein 1 [K11324]
* MEAF6 (114497873): chromatin modification-related protein MEAF6 isoform X3 [K11344]
* BAZ1B (114497896): tyrosine-protein kinase BAZ1B [K11658]
* ARID1A (114497988): AT-rich interactive domain-containing protein 1A isoform X1 [K11653]
* BRD9 (114498587): bromodomain-containing protein 9 isoform X1 [K22184]
* SMARCA2 (114498749): probable global transcription activator SNF2L2 isoform X1 [K11647; EC 5.6.2.-]
* MTA2 (114499264): metastasis-associated protein MTA2 [K11660]
* DPF2 (114499403): zinc finger protein ubi-d4 isoform X1 [K13196]
* BCL7B (114499407): B-cell CLL/lymphoma 7 protein family member B [K25605]
* INO80B (114499560): INO80 complex subunit B [K11666]
* 114499681: histone H2AX [K11251]
* KAT5 (114499743): histone acetyltransferase KAT5 isoform X1 [K11304; EC 2.3.1.48]
* MTA3 (114499834): metastasis-associated protein MTA3 [K11660]
* RSF1 (114500367): LOW QUALITY PROTEIN: remodeling and spacing factor 1 [K11657]
* 114500449: histone H2A.Z-like [K11251]
* SMARCC1 (114501525): SWI/SNF complex subunit SMARCC1 [K11649]
* ACTL6B (114501632): actin-like protein 6B isoform X1 [K11652]
* ACTR8 (114501685): actin-related protein 8 isoform X2 [K11673]
* PBRM1 (114501961): protein polybromo-1 [K11757]
* GATAD2A (114502320): transcriptional repressor p66-alpha isoform X1 [K23194]
* SMARCA5 (114502338): SWI/SNF-related matrix-associated actin-dependent regulator of chromatin subfamily A member 5 [K11654; EC 5.6.2.-]
* MBD3 (114503089): methyl-CpG-binding domain protein 3 isoform X1 [K11591]
* SMARCA4 (114503188): transcription activator BRG1 isoform X3 [K11647; EC 5.6.2.-]
* SMARCD2 (114503309): SWI/SNF-related matrix-associated actin-dependent regulator of chromatin subfamily D member 2 [K11650]
* SMARCE1 (114503926): SWI/SNF-related matrix-associated actin-dependent regulator of chromatin subfamily E member 1 isoform X1 [K11651]
* ACTG1 (114504029): actin, cytoplasmic 2 [K05692]
* BPTF (114504325): nucleosome-remodeling factor subunit BPTF isoform X15 [K11728]
* SMARCA1 (114504515): probable global transcription activator SNF2L1 isoform X1 [K11727; EC 5.6.2.-]
* PHF6 (114504536): PHD finger protein 6 isoform X2 [K23310]
* MORF4L2 (114504607): mortality factor 4-like protein 2 [K11342]
* RBBP7 (114504655): histone-binding protein RBBP7 [K11659]
* 114505113: histone H2A-Bbd type 2/3-like [K11251]
* 114505443: histone H2A-Bbd type 2/3-like [K11251]
* 114505455: histone H2A-Bbd type 2/3-like [K11251]
* SS18L1 (114506403): calcium-responsive transactivator [K15623]
* RUVBL1 (114506421): ruvB-like 1 isoform X1 [K04499; EC 5.6.2.4]
* INO80C (114506461): INO80 complex subunit C [K11667]
* MRGBP (114506636): MRG-binding protein [K11343]
* MBD2 (114506656): methyl-CpG-binding domain protein 2 [K11590]
* ACTR5 (114507004): actin-related protein 5 isoform X1 [K11672]
* SS18 (114507006): protein SSXT isoform X1 [K15623]
* ING3 (114507632): inhibitor of growth protein 3 [K11319]
* INO80E (114507867): INO80 complex subunit E isoform X1 [K11669]
* SMARCD3 (114508073): SWI/SNF-related matrix-associated actin-dependent regulator of chromatin subfamily D member 3 isoform X1 [K11650]
* ZFP42 (114508387): zinc finger protein 42 homolog [K09201]
* 114508466: cat eye syndrome critical region protein 2 [K25830]
* POLE3 (114508616): DNA polymerase epsilon subunit 3 [K02326; EC 2.7.7.7]
* 114509102: core histone macro-H2A.1 isoform X1 [K11251]
* ACTB (114509151): actin, cytoplasmic 1 [K05692]
* BRD8 (114509194): bromodomain-containing protein 8 isoform X1 [K11321]
* SMARCB1 (114509278): SWI/SNF-related matrix-associated actin-dependent regulator of chromatin subfamily B member 1 isoform X1 [K11648]
* NFRKB (114509294): nuclear factor related to kappa-B-binding protein isoform X1 [K11671]
* BCL7A (114509594): B-cell CLL/lymphoma 7 protein family member A isoform X1 [K25605]
* CDK2AP1 (114509664): cyclin-dependent kinase 2-associated protein 1 isoform X2 [K26454]
* TRRAP (114510032): transformation/transcription domain-associated protein [K08874]
* 114510257: LOW QUALITY PROTEIN: ubiquitin carboxyl-terminal hydrolase isozyme L5-like [K05610; EC 3.4.19.12]
* RUVBL2 (114510952): ruvB-like 2 isoform X1 [K11338; EC 5.6.2.3]
* DPF1 (114510981): zinc finger protein neuro-d4 isoform X2 [K22198]
* TFPT (114511028): TCF3 fusion partner isoform X1 [K11670]
* BICRA (114511227): BRD4-interacting chromatin-remodeling complex-associated protein isoform X2 [K25612]
* BCL7C (114511343): B-cell CLL/lymphoma 7 protein family member C [K25605]
* UCHL5 (114512400): ubiquitin carboxyl-terminal hydrolase isozyme L5 isoform X1 [K05610; EC 3.4.19.12]
* SRCAP (114512589): helicase SRCAP/SWR1 [K11661; EC 5.6.2.-]
* CHD4 (114512672): chromodomain-helicase-DNA-binding protein 4 isoform X4 [K11643; EC 5.6.2.-]
* SMARCD1 (114512706): SWI/SNF-related matrix-associated actin-dependent regulator of chromatin subfamily D member 1 isoform X1 [K11650]
* BAZ2A (114512719): bromodomain adjacent to zinc finger domain protein 2A isoform X1 [K15224]
* ARID2 (114512787): AT-rich interactive domain-containing protein 2 isoform X1 [K11765]
* MCRS1 (114513180): microspherule protein 1 isoform X3 [K11674]
* 114513353: histone H2A.J [K11251]
* ACTR6 (114513479): actin-related protein 6 isoform X1 [K11662]
* YEATS4 (114513673): YEATS domain-containing protein 4 [K11341]
* SMARCC2 (114514095): SWI/SNF complex subunit SMARCC2 isoform X1 [K11649]
* CHRAC1 (114514745): chromatin accessibility complex protein 1 isoform X2 [K11656]
* 114515180: actin-like protein 6A [K11340]
* BACC1 (114515256): chromatin complexes subunit BAP18 isoform X1 [K23406]
* CHD3 (114515273): chromodomain-helicase-DNA-binding protein 3 isoform X11 [K11642; EC 5.6.2.-]
* 114515302: histone H2A type 3 [K11251]
* 118497957: bromodomain-containing protein 8 [K11321]
* 118498087: histone H2A type 2-B [K11251]

Name of this pathway: ATP-dependent chromatin remodeling - Phyllostomus discolor (pale spear-nosed bat)
KEGG pathway pdic03082
Class: Genetic Information Processing > Chromosome
